# Lipid metabolism > fatty acid biosynthesis > endoplasmic reticulum-localized fatty acid elongase (FAE) system > very long chain fatty acid elongation

Organism: Populus trichocarpa
Source: MapMan bin assignment (PLAZA 5.0)

Lipid metabolism > fatty acid biosynthesis > endoplasmic reticulum-localized fatty acid elongase (FAE) system > very long chain fatty acid elongation > catalytic protein (CER2) (2):
- LOC7468852 (protein ECERIFERUM 2)
- LOC7495843 (protein ECERIFERUM 26)

Identifier: 5.1.6.2
Parent bin: Lipid metabolism > fatty acid biosynthesis > endoplasmic reticulum-localized fatty acid elongase (FAE) system
Child terms with annotated genes: Lipid metabolism > fatty acid biosynthesis > endoplasmic reticulum-localized fatty acid elongase (FAE) system > very long chain fatty acid elongation > catalytic protein (CER2) (2)
